MapMan bin: External stimuli response > pathogen > effector-triggered immunity (ETI) network > regulatory protein (NDR1)
Species: Carica papaya
Database: MapMan bin assignment (PLAZA 5.0)
Identifier: 26.9.2.3
Parent bin: External stimuli response > pathogen > effector-triggered immunity (ETI) network

Genes assigned to this bin (1):
- Cpa.g.c26548.3
